KDO(2)-lipid A biosynthesis in Primorskyibacter sedentarius

Class: Glycolipid biosynthesis. Proteins placed by automatic annotation (unreviewed entries).

Other members. Genes: acpP (EDD52_10659, A0A4V2UNX6)
